Leukotriene B4 biosynthesis in Marmota monax

Class: Lipid metabolism. Proteins placed by automatic annotation (unreviewed entries).

Member: leukotriene-A4 hydrolase (EC 3.3.2.6). Genes: MONAX_5E046244 (A0A5E4C556)
  leukotriene A4 + H2O = leukotriene B4 [RHEA:22324]
